Path2Models BMID000000141432: Zeatin biosynthesis
Organism: Cyanidioschyzon merolae strain 10D
1 reaction and 1 gene.
The model assigns no subsystems; reactions are grouped by the KEGG pathway of their KEGG reaction, so a group may be only a fragment of its pathway. Arrows are two-way because the pipeline did not curate directions.

- Dimethylallyl diphosphate + polynucleotide <=> diphosphate(3-) + tRNA containing 6-isopentenyladenosine in the intracellular. delta2-isopentenyl-diphosphate:tRNA isopentenyltransferase (EC 2.5.1.75, 2.5.1.8), encoded by CYME_CMS475C. KEGG R01122.